Folate metabolism in Oceanobacillus caeni HM6
Subsystem of AGORA2 Oceanobacillus caeni HM6, a genome-scale metabolic model of Oceanobacillus caeni HM6, version 2.01. It holds 21 reactions and 14 genes.
Reactions are grouped by the subsystem they have in other AGORA2 strains.

1. 4-amino-4-deoxychorismate synthase, EC 2.6.1.85
   chorismate + L-glutamine → 4-amino-4-deoxychorismate + L-glutamate  (cytoplasm)
   Genes: AFL42_RS02970 or AFL42_RS13560

2. 4-aminobenzoate synthase, EC 4.1.3.38
   4-amino-4-deoxychorismate → 4-Aminobenzoate + H+ + Pyruvate  (cytoplasm)
   Genes: AFL42_RS13560

3. dihydropteroate synthase, EC 2.5.1.15
   2-Amino-4-hydroxy-6-hydroxymethyl-7,8-dihydropteridine + 4-Aminobenzoate → Dihydropteroate + H2O  (cytoplasm)
   Genes: AFL42_RS08370

4. dihydrofolate synthase, EC 6.3.2.12
   ATP + Dihydropteroate + L-glutamate → ADP + 7,8-Dihydrofolate + H+ + phosphate  (cytoplasm)
   Genes: AFL42_RS03615 and AFL42_RS03615

5. dihydrofolate reductase, EC 1.5.1.3
   7,8-Dihydrofolate + NADP+ ⇌ Folate + NADPH  (cytoplasm)
   Genes: AFL42_RS09625

6. Dihydrofolate Reductase, EC 1.5.1.3
   7,8-Dihydrofolate + H+ + NADPH ⇌ NADP+ + 5,6,7,8-Tetrahydrofolate  (cytoplasm)
   Genes: AFL42_RS09625

7. TetrahydrofolateL-glutamate gamma-ligase (ADP-forming), EC 6.3.2.17
   ATP + L-glutamate + 5,6,7,8-Tetrahydrofolate → ADP + H+ + phosphate + Tetrahydrofolyl-[Glu](2)  (cytoplasm)
   Genes: AFL42_RS03615 and AFL42_RS03615

8. dihydropteroate synthase, EC 2.5.1.15
   2-Amino-4-hydroxy-6-hydroxymethyl-7,8-dihydropteridine diphosphate + 4-Aminobenzoate → Dihydropteroate + Diphosphate  (cytoplasm)
   Genes: AFL42_RS08370

9. Folylpolyglutamate Synthetase (10Fthf), EC 6.3.2.17
   10-Formyltetrahydrofolate + ATP + 4 L-glutamate → 10-formyltetrahydrofolate-[Glu](5) + ADP + 3 H2O + H+ + phosphate  (cytoplasm)
   Genes: AFL42_RS03615 and AFL42_RS03615

10. alkaline phosphatase (Dihydroneopterin), EC 3.1.3.1
   7,8-dihydroneopterin 3-triphosphate(4-) + 3 H2O → Dihydroneopterin + 2 H+ + 3 phosphate  (cytoplasm)
   Genes: AFL42_RS12255 or AFL42_RS09745

11. dihydroneopterin aldolase, EC 4.1.2.25
   Dihydroneopterin → 2-Amino-4-hydroxy-6-hydroxymethyl-7,8-dihydropteridine + glycolaldehyde  (cytoplasm)
   Genes: AFL42_RS08365

12. 2-amino-4-hydroxy-6-hydroxymethyldihydropteridine diphosphokinase, EC 2.7.6.3
   2-Amino-4-hydroxy-6-hydroxymethyl-7,8-dihydropteridine + ATP → 2-Amino-4-hydroxy-6-hydroxymethyl-7,8-dihydropteridine diphosphate + AMP + H+  (cytoplasm)
   Genes: AFL42_RS08360

13. Meso-diaminopimelate D-dehydrogenase, EC 1.4.1.16
   meso-2,6-Diaminoheptanedioate + H2O + NADP+ ⇌ H+ + L-2-Amino-6-oxopimelate + NADPH + Ammonium  (cytoplasm)
   Genes: AFL42_RS16055

14. 5-Formethyltetrahydrofolate Cyclo-Ligase, EC 6.3.3.2
   5-formyltetrahydrofolate(2-) + ATP → ADP + 5,10-Methenyltetrahydrofolate + phosphate  (cytoplasm)
   Genes: AFL42_RS03625

15. Methenyltetrahydrofolate Cyclohydrolase, EC 3.5.4.9
   H2O + 5,10-Methenyltetrahydrofolate ⇌ 10-Formyltetrahydrofolate + H+  (cytoplasm)
   Genes: AFL42_RS06200 and AFL42_RS06200

16. formyltetrahydrofolate deformylase, EC 3.5.1.10
   10-Formyltetrahydrofolate + H2O → Formate + H+ + 5,6,7,8-Tetrahydrofolate  (cytoplasm)
   Genes: AFL42_RS02625

17. Methylenetetrahydrofolate Dehydrogenase (NADP), EC 1.5.1.5
   5,10-Methylenetetrahydrofolate + NADP+ ⇌ 5,10-Methenyltetrahydrofolate + NADPH  (cytoplasm)
   Genes: AFL42_RS06200 and AFL42_RS06200

18. GTP 7, 8-8, 9-Dihydrolase, EC 3.5.4.16
   GTP + H2O → Formamidopyrimidine nucleoside triphosphate  (cytoplasm)
   Genes: AFL42_RS03620

19. Formamidopyrimidine Nucleoside Triphosphate 7, 8-8, 9-Dihydrolase, EC 3.5.4.16
   Formamidopyrimidine nucleoside triphosphate + H2O → 2,5-Diaminopyrimidine nucleoside triphosphate + Formate + H+  (cytoplasm)
   Genes: AFL42_RS03620

20. GTP 7, 8-8, 9-Dihydrolase, EC 3.5.4.16
   2,5-Diaminopyrimidine nucleoside triphosphate → 2,5-Diamino-6-(5-triphosphoryl-3,4-trihydroxy-2-oxopentyl)- amino-4-oxopyrimidine  (cytoplasm)
   Genes: AFL42_RS03620

21. 2-Amino-4-Hydroxy-6- (Erythro-1, 2, 3-Trihydroxypropyl) Dihydropteridine Triphosphate 7, 8-8, 9-Dihydrolase, EC 3.5.4.16
   7,8-dihydroneopterin 3-triphosphate(4-) + H2O → 2,5-Diamino-6-(5-triphosphoryl-3,4-trihydroxy-2-oxopentyl)- amino-4-oxopyrimidine  (cytoplasm)
   Genes: AFL42_RS03620

Genes: AFL42_RS13560, AFL42_RS02970, AFL42_RS12255, AFL42_RS09745, AFL42_RS16055, AFL42_RS09625, AFL42_RS03615, AFL42_RS08365, AFL42_RS08370, AFL42_RS03625, AFL42_RS02625, AFL42_RS08360, AFL42_RS06200, AFL42_RS03620